A KEGG organism pathway
Organism: Borrelia afzelii (FLI) (Prokaryotes > Bacteria > Spirochaetota > Borreliella)
The steps and any description are KEGG's general ones. This genome's genes are matched to them by orthology.

Reactions:
  1D-myo-Inositol 3-phosphate => myo-Inositol. 1D-myo-Inositol 3-phosphate + H2O <=> myo-Inositol + Orthophosphate (R01187, EC 3.1.3.25). Catalysed by myo-inositol-1(or 4)-monophosphatase: BAPKO_0550.
  Inositol 1-phosphate => myo-Inositol. Inositol 1-phosphate + H2O <=> myo-Inositol + Orthophosphate (R01185, EC 3.1.3.25). Catalysed by myo-inositol-1(or 4)-monophosphatase: BAPKO_0550.
  Glycerone phosphate => D-Glyceraldehyde 3-phosphate. D-Glyceraldehyde 3-phosphate <=> Glycerone phosphate (R01015, EC 5.3.1.1). Catalysed by triosephosphate isomerase (TIM): BAPKO_0055.
  myo-Inositol 4-phosphate => myo-Inositol. myo-Inositol 4-phosphate + H2O <=> myo-Inositol + Orthophosphate (R01186, EC 3.1.3.25). Catalysed by myo-inositol-1(or 4)-monophosphatase: BAPKO_0550.

The pathway described above: Inositol phosphate metabolism - Borrelia afzelii (FLI)
KEGG pathway baf00562
Class: Metabolism > Carbohydrate metabolism
